A KEGG organism pathway
Organism: Penicillium rubens (Eukaryotes > Fungi > Ascomycetes > Eurotiomycetes)
The steps and any description are KEGG's general ones. This genome's genes are matched to them by orthology.

Reaction sequence 1:
1. Nitrate => Nitrite. Nitrite + NAD+ + H2O <=> Nitrate + NADH + H+ (R00794, EC 1.7.1.1, 1.7.1.2). Catalysed by nitrate reductase (NAD(P)H): N7525_003048, N7525_008242. Alternatively: Nitrite + NADP+ + H2O <=> Nitrate + NADPH + H+ (R00796, EC 1.7.1.2, 1.7.1.3). Catalysed by nitrate reductase (NAD(P)H): N7525_003048, N7525_008242.
2. Nitrite => Ammonia. Ammonia + 3 NAD+ + 2 H2O <=> Nitrite + 3 NADH + 3 H+ (R00787, EC 1.7.1.4). Catalysed by nitrite reductase (NAD(P)H): N7525_003047. Alternatively: Ammonia + 3 NADP+ + 2 H2O <=> Nitrite + 3 NADPH + 3 H+ (R00789, EC 1.7.1.4). Catalysed by nitrite reductase (NAD(P)H): N7525_003047.

Further reactions:
* Ammonia => L-Glutamine. ATP + L-Glutamate + Ammonia <=> ADP + Orthophosphate + L-Glutamine (R00253, EC 6.3.1.2). Catalysed by glutamine synthetase: N7525_001119, N7525_005899, N7525_009734.
* L-Glutamate <=> Ammonia. L-Glutamate + NAD+ + H2O <=> 2-Oxoglutarate + Ammonia + NADH + H+ (R00243, EC 1.4.1.2). Catalysed by glutamate dehydrogenase: N7525_005409.
* L-Glutamate <=> Ammonia. L-Glutamate + NADP+ + H2O <=> 2-Oxoglutarate + Ammonia + NADPH + H+ (R00248, EC 1.4.1.4). Catalysed by glutamate dehydrogenase (NADP+): N7525_004581.
* L-Glutamine => L-Glutamate. 2 L-Glutamate + NAD+ <=> L-Glutamine + 2-Oxoglutarate + NADH + H+ (R00093, EC 1.4.1.14). Catalysed by glutamate synthase (NADH): N7525_005197.
* CO2 => HCO3-. HCO3- + H+ <=> CO2 + H2O (R10092, EC 4.2.1.1). Catalysed by carbonic anhydrase: N7525_007639, N7525_007640.
* HCO3- + Cyanate => Carbamate. Cyanate + H+ + HCO3- <=> CO2 + Carbamate (R03546, EC 4.2.1.104). Catalysed by cyanate lyase: N7525_006650.
* 2-Nitropropane => Nitrite. Ethylnitronate + Oxygen + Reduced FMN <=> Acetaldehyde + Nitrite + FMN + H2O (R00025, EC 1.13.12.16). Catalysed by nitronate monooxygenase: N7525_000757, N7525_005180, N7525_010744.
* Formamide => Ammonia + Formate. Formamide + H2O <=> Formate + Ammonia (R00524, EC 3.5.1.49). Catalysed by formamidase: N7525_008913.
* Nitrile => Ammonia. Nitrile + 2 H2O <=> Carboxylate + Ammonia (R00540, EC 3.5.5.1). Catalysed by nitrilase: N7525_001266, N7525_004429, N7525_005534, N7525_006086.

Name of this pathway: Nitrogen metabolism - Penicillium rubens
KEGG pathway pcs00910
Class: Metabolism > Energy metabolism

Modules complete in this genome:
* Assimilatory nitrate reduction, nitrate => ammonia (M00531)
